Pathway: Ether lipid metabolism - Mycobacterium tuberculosis H37Rv
KEGG pathway mtu00565
Organism: Mycobacterium tuberculosis H37Rv (Prokaryotes > Bacteria > Actinomycetota > Mycobacterium)
Projected from a reference pathway through KEGG orthologs, so not all of it need apply to this organism.
Class: Metabolism > Lipid metabolism

Reactions
- O-1-Alk-1-enyl-2-acyl-sn-glycero-3-phosphoethanolamine => 1-Alkenyl-2-acylglycerol. O-1-Alk-1-enyl-2-acyl-sn-glycero-3-phosphoethanolamine + H2O <=> 1-Alkenyl-2-acylglycerol + Ethanolamine phosphate (R07381, EC 3.1.4.3). Catalysed by phospholipase C: plcC (Rv2349c), plcB (Rv2350c), plcA (Rv2351c).
- Acylglycerone phosphate => O-Alkylglycerone phosphate. Acylglycerone phosphate + Long-chain alcohol <=> O-Alkylglycerone phosphate + Long-chain acid anion (R04311, EC 2.5.1.26). Catalysed by alkyldihydroxyacetonephosphate synthase: Rv2251, agpS (Rv3107c).

Compounds on the reference map, across all species
sn-Glycero-3-phosphocholine; Plasmenylcholine; sn-Glycero-3-phosphoethanolamine; 2-Acetyl-1-alkyl-sn-glycero-3-phosphate; 1-Alkyl-sn-glycerol; 1-Alkyl-2-acylglycerol; Acylglycerone phosphate; 1-Alkenyl-2-acylglycerol; O-Alkylglycerone phosphate; 1-Alkyl-2-acetyl-sn-glycerol; 1-Alkyl-sn-glycero-3-phosphate; 1-Organyl-2-lyso-sn-glycero-3-phosphocholine; 1-O-Alkyl-2-acetyl-3-acyl-sn-glycerol; 1-Alkyl-2-acylglycerophosphoethanolamine; 1-(1-Alkenyl)-sn-glycero-3-phosphocholine; 2-Acetyl-1-alkyl-sn-glycero-3-phosphocholine; 1-(1-Alkenyl)-sn-glycero-3-phosphoethanolamine; O-1-Alk-1-enyl-2-acyl-sn-glycero-3-phosphoethanolamine; 1-Radyl-2-acyl-sn-glycero-3-phosphocholine; 2-Acyl-1-alkyl-sn-glycero-3-phosphate; 1-(1-Alkenyl)-sn-glycerol; 1-(1-Alkenyl)-sn-glycero-3-phosphate; 2-Acyl-1-(1-alkenyl)-sn-glycero-3-phosphate; Seminolipid; Galactosyl-1-alkyl-2-acylglycerol

Related pathways
- Glycerophospholipid metabolism

References
- Nagan N and Zoeller RA. Plasmalogens: biosynthesis and functions. Prog Lipid Res 40:199-229 (2001) doi:10.1016/S0163-7827(01)00003-0
- Montrucchio G et al. Role of platelet-activating factor in cardiovascular pathophysiology. Physiol Rev 80:1669-99 (2000) doi:10.1152/physrev.2000.80.4.1669
- Sakagami H et al. Biochemical and molecular characterization of a novel choline-specific glycerophosphodiester phosphodiesterase belonging to the nucleotide pyrophosphatase/phosphodiesterase family. J Biol Chem 280:23084-93 (2005) doi:10.1074/jbc.M413438200
